MapMan bin: Carbohydrate metabolism > gluconeogenesis
Species: Setaria italica
Database: MapMan bin assignment (PLAZA 5.0)
Identifier: 3.10
Parent bin: Carbohydrate metabolism
Child terms with annotated genes: Carbohydrate metabolism > gluconeogenesis > phosphoenolpyruvate carboxykinase (1); Carbohydrate metabolism > gluconeogenesis > pyruvate orthophosphate dikinase activity (3); Carbohydrate metabolism > gluconeogenesis > cytosolic fructose-1,6-bisphosphatase (2)

Carbohydrate metabolism > gluconeogenesis > phosphoenolpyruvate carboxykinase (1):
- Seita.9G465500

Carbohydrate metabolism > gluconeogenesis > pyruvate orthophosphate dikinase activity (3):
Seita.2G338600, Seita.3G247900, Seita.9G354600

Carbohydrate metabolism > gluconeogenesis > cytosolic fructose-1,6-bisphosphatase (2):
Seita.3G227500 Seita.5G393200
